Carbohydrate-active enzymes of one genome, by CAZy family (JGI protein ids).
Glycoside Hydrolases (GH) in 334 proteins; GlycosylTransferases (GT) in 80 proteins; Polysaccharide Lyases (PL) in 14 proteins; Carbohydrate Esterases (CE) in 32 proteins; Auxiliary Activitys (AA) in 96 proteins; Carbohydrate-Binding Modules (CBM) in 117 proteins

GH1
  2084604
GH2
  2131336
  2142876
  2231154
GH3
  2099389
  2123124
  2060079
  2092420
  2125150
  276278
  2171273
  2193246
  2051670
  2127197
  2098286
GH5
  563263
  2060853
  2219052
  2225895
  2074316
  2063948
  2216115
  2141961
  2171747
  2090689
  2162779
  2185267
  2071606
  2050614
  2090261
  2168010
  2191729
  2050453
  431754
  2143269
  15609
  2088501
  2051986
  2105624
  2049367
  2165184
  2063639
GH7
  2077949
GH7+CBM1
  2127696
  2049036
  289045
  2034677
GH9
  2050771
GH10+CBM1
  2096212
  2166135
GH11
  1125277
  2080725
GH12
  2125812
GH13
  914837
  2163716
  2060713
  2217858
  698182
  2061335
  2079470
GH13+GH133
  2221207
GH13+GT5
  2120283
GH15
  2226632
GH15+CBM20
  2162875
  2105733
  2093326
GH16
  2049845
  2058083
  2057199
  2067367
  2063974
  2074683
  2162258
  2065134
  2094648
  2061094
  2057476
  2097274
  2072718
  2164956
  2043787
  1711294
  2128826
  2206575
  2086007
  2061169
  2167312
  110943
  2133441
  2167313
  2071528
  2200304
  2167315
  1020314
  2113169
  724272
  2082589
  2062314
  2072712
  2072719
GH17
  2173871
  453633
  2233938
  2059996
GH18
  2058492
  521059
  2095648
  2074548
  2166115
  2161945
  2043264
  2151119
  2054722
  2166205
GH18+CBM5
  2099590
  2066824
  2094516
  424415
  424387
  2066822
GH18+CBM5+CBM5
  2124567
  2169288
  2074396
GH20
  836924
GH23
  2166152
GH25
  2162955
  2162954
GH27
  2088100
GH28
  2163967
  1335898
  2088438
  2070019
  2126396
  2207988
  2061685
  2083987
  2086245
  2150421
  495438
  2060145
  2094278
  2094277
  2103128
  2125375
  2054930
  2171851
  2080959
GH29
  2232985
  2172537
GH30
  2166529
  2061263
GH30+CBM1
  2169148
  2125703
  2174295
GH31
  2165060
  1218618
  2124857
  1618913
  1623543
  2213132
  2074111
GH35
  2049846
  2072985
  2107580
GH37
  2174018
  2053358
  2176725
GH38
  2064491
  2215251
GH39
  2081579
  2081582
GH43
  2177965
  2172462
  2165636
  453703
  1753166
  2067912
  2089285
  453925
  2120816
  2055542
GH43+CBM35
  1826312
GH43+CBM91
  2072275
GH44
  842355
GH45
  2137473
  1433679
  2138113
GH45+CBM1
  1422191
  2061731
GH47
  2058509
  2071597
  2110452
  2090221
GH51
  2186351
GH53
  2056526
  2135328
GH54+CBM42
  2082267
  2098326
  1322636
  2082270
  829772
GH55
  2099469
  1650264
  1652196
GH62
  2053070
GH62+CBM1
  2074335
  1921842
GH63
  2126196
GH71
  2088845
  1996062
  1994463
  2056672
  2150612
  2134283
  2067147
  2231004
  799723
GH71+CBM5
  2172464
  2120828
GH72+CBM43
  2053792
GH74+CBM1
  2124530
  2125872
GH75
  2070460
GH76
  2057572
  212513
  212350
  2172956
  2088531
  2079362
  2173637
  2227557
GH79
  2078303
  2162895
  2170653
  774021
  2156373
  2051019
  2166086
  2167946
  2073392
  2081443
  2093344
  2059507
  2056676
  2056457
  2170660
  2063384
  1730126
  2107345
  1795754
  2193867
GH81+CBM92
  2169713
  2062067
GH88
  2064197
  2064202
  1953743
  2064228
GH92
  2055025
GH93
  2056274
  2058707
  2096100
GH95
  2166815
GH115
  2164034
  2164037
GH125
  2170181
GH128
  2170467
  2078615
  2088731
  1774574
  2100330
  2100121
  1776006
  2062970
  2057831
  2065515
  2062244
  2168000
GH131+CBM1
  264081
GH135
  2142993
  2101066
  1981206
GH152
  2229216
  2171321
  2149499
  2156845
  2125535
  2098428
  2161995
  788490
  2142166
  2171943
  2039982
  2168598
GH154
  2089072
GH195
  2170926
GHnc
  218093
  2169008
  2086720
  2127462
  2095790
  2154321
  2070113
  2077103
  2068753
  2077353
  2162035
  2154320
  2165682
  2154041
  2082771
  2064037
  2077100
  2184399
GT1
  2207895
  2086389
  2228799
  304678
  631144
  2170108
  304779
GT2
  2125964
  2127065
  2052586
  662388
  2050906
  2079153
  2163763
  2168286
  2125751
  2081168
  2049076
GT3
  1638596
GT4
  2033192
  2075138
  2077541
  2056974
GT8
  2128543
  2124532
GT15
  2082707
  1359600
GT20
  2166528
  2144700
  2064608
GT21
  169718
GT22
  2113113
  2113881
  2052249
  2045438
  2215963
  2053664
GT24
  2217500
GT31
  2033426
GT32
  2098693
  2083467
  2042814
  2172122
  2163145
  2223905
GT33
  2128928
GT35
  2076402
GT39
  2124241
  2127150
  2112259
GT47
  2171636
  2232130
  2177708
  2126697
  2232275
GT48
  2225304
  2126572
GT49
  2147132
GT50
  2126226
GT57
  2228607
  2054071
GT58
  1808999
GT59
  786916
GT66
  2087102
GT69
  2080612
  2163286
  2074035
  528119
GT71
  389925
  2087974
  2126696
  1116928
GT76
  1828914
GT90
  2125753
GTnc
  2047873
  2149587
  2091908
  1479394
  2169071
PL1
  2095995
  2052875
PL4
  2066126
PL14
  1467680
  1175451
  2081211
PL14+PL14
  2163364
PL35
  2050213
  2125146
PL38
  2212661
  2063285
  1598376
  2086398
PL42
  2057493
CE1+CBM1
  1376951
CE4
  2165378
  2102200
  2083192
  2126664
  2126248
  2102201
  2172758
CE5+CBM1
  1775249
CE8
  2224902
  2062078
  1919067
  2049089
  2162121
  2070022
  2220597
CE9
  2057826
CE12
  2232891
  2160151
  1618960
  2083608
  2160150
CE16
  2056296
  2191230
  1978383
  2087555
  2225281
  2053618
CEnc
  2162890
  2169916
  2036750
  2162987
AA1
  861234
  2054111
  2088718
AA2
  2163774
AA3
  2164522
  2056315
  438598
  2147331
  2176465
  2090177
  2076218
  1414891
  1203331
  2074909
  2156091
  2166909
  2168053
  2168051
  2098795
  2171791
  2076961
  2056628
  2162662
  2071029
  2171587
  2157199
  2168786
  1990388
  2135706
  2223283
  2082761
  1415968
  2171935
  2124493
  1202338
  2203941
  2173812
  2053444
  2225952
  2105148
AA5
  2102923
  2090776
  2102777
  2103232
  2145682
  2173394
  2170093
  2090754
  2233713
  2124657
  2091696
  2233775
  2160950
  2174491
  2233782
  2173388
  2090759
  2208220
  2206497
AA6
  2125349
  791943
  2106965
AA8
  2171488
AA8+AA3
  2231988
AA9
  2062406
  2033900
  1670571
  2149921
  1571220
  2041603
  2127611
  2099611
  2060675
  2147134
  2230456
  2174219
  781590
  2077651
  2169891
  2068470
  2062409
  1371184
  2053456
AA9+CBM1
  2233803
  2127487
  2222892
  2070245
  2123645
  2188177
  2173412
AA14
  2130483
  2170702
  2039347
AA16
  2123975
  2081883
CBM1
  1317094
  2070392
  2070394
  2082582
  2088538
  2099898
  1351196
  2222972
  2169922
  2234241
  1323831
  2075466
  2070396
  2162201
  2134204
  2226292
  2170227
CBM1+GH10
  2125198
  1161088
CBM1+GH27
  2224520
CBM1+GH3
  1889809
CBM1+GH5
  2151917
  2162869
  2070398
  2131239
  2093314
  1884886
  2097891
  99384
  2167986
CBM1+GH51
  2124404
CBM1+GH6
  2227547
  2197229
CBM5
  2101420
  2080444
CBM5+GH55
  2140616
  2126000
CBM13
  2159311
  2212016
  2166575
  2058266
  1384944
  2168864
  2227904
  2067787
  2232598
  2092341
  2082959
  2082935
CBM13+CBM13
  2229472
  2171764
  2101539
  2208341
  2229454
  2185839
  2232240
  2159594
  2159591
  2234320
  2082962
  2167339
CBM18+GH16
  401825
CBM21
  2097186
  2031711
CBM42
  2103290
  2174536
CBM48+GH13
  2088286
CBM50
  2073314

Name of this entry: Clavulina sp. PMI_390 (ClaPMI390).